# Cell division > meiotic recombination > meiotic initiation > chromosome axis protein (ASY3)

Organism: Solanum lycopersicum
Source: MapMan bin assignment (MapMan store resource 539)

Genes assigned to this bin (1):
- LOC101266559 (meiosis-specific protein ASY3)

Identifier: 13.3.1.5
Parent bin: Cell division > meiotic recombination > meiotic initiation
